Subunit: FKBP14
Organism: Homo sapiens

Predicted complexes listed under this subunit:
1. VNN2, FKBP14 [hu.MAP2]
2. FKBP14, FUT9 [hu.MAP3]
3. VNN2, COX18, FKBP14 [hu.MAP2]
4. ERLIN2, VNN2, COX18, FKBP14, SUN2 [hu.MAP2]